MapMan bin: Cell cycle organisation > cell cycle control > cyclin-dependent regulation > cyclin activities > cyclin (CYL1)
Species: Triticum aestivum
Database: MapMan bin assignment (PLAZA 5.0)
Identifier: 13.1.1.1.10
Parent bin: Cell cycle organisation > cell cycle control > cyclin-dependent regulation > cyclin activities

Genes assigned to this bin (2):
- LOC123106170 (protein IN CHLOROPLAST ATPASE BIOGENESIS, chloroplastic)
- LOC123094017 (protein IN CHLOROPLAST ATPASE BIOGENESIS, chloroplastic)
